# Photosynthesis > photophosphorylation > photosystem II > LHC-II complex > component LHCb6

Organism: Erigeron canadensis
Source: MapMan bin assignment (PLAZA 5.0)

Genes assigned to this bin (2):
- ECA234G1650
- ECA240G0768

Identifier: 1.1.1.1.4
Parent bin: Photosynthesis > photophosphorylation > photosystem II > LHC-II complex
